MapMan bin: Chromatin organisation > nucleosome remodeling > SWI/SNF chromatin remodeling complexes > plant-specific components > component G2481-1
Species: Triticum aestivum
Database: MapMan bin assignment (PLAZA 5.0)
Identifier: 12.4.1.3.2
Parent bin: Chromatin organisation > nucleosome remodeling > SWI/SNF chromatin remodeling complexes > plant-specific components

Genes assigned to this bin (3):
- LOC123052555 (uncharacterized LOC123052555)
- LOC123128770 (uncharacterized LOC123128770)
- LOC123181699 (uncharacterized LOC123181699)
